Organism: Homo sapiens

Components:
ZNF853 (Zinc finger protein 853, UniProt P0CG23)
ZNF883 (Zinc finger protein 883, UniProt P0CG24)
GLI4 (Zinc finger protein GLI4, UniProt P10075)
RETN (Resistin, UniProt Q9HD89)

hu.MAP: huMAP3_04490.1
Evidence: machine learning method evidence used in automatic assertion (ECO:0008004)

Complex: Predicted complex GLI4-RETN-ZNF853-ZNF883
Complex Portal accession: CPX-13879